AGORA2 Metakosakonia massiliensis JC163: Glutamate metabolism
Organism: Metakosakonia massiliensis JC163
7 reactions and 8 genes.
Reactions are grouped by the subsystem they have in other AGORA2 strains.

1. glutamate racemase, EC 5.1.1.3
   D-Glutamate <=> L-glutamate  (cytoplasm)
   Genes: Metakosakonia_massiliensis_JC163.RAST.CDS.4723

2. 4-aminobutyrate transaminase, EC 2.6.1.19
   4-Aminobutanoate + 2-Oxoglutarate <=> L-glutamate + Succinic semialdehyde  (cytoplasm)
   Genes: Metakosakonia_massiliensis_JC163.RAST.CDS.4006

3. Glutamine Synthetase, EC 6.3.1.2
   ATP + L-glutamate + Ammonium => ADP + L-glutamine + H+ + phosphate  (cytoplasm)
   Genes: Metakosakonia_massiliensis_JC163.RAST.CDS.4623

4. L-Glutamate:NADP+ oxidoreductase (transaminating), EC 1.4.1.13
   2 L-glutamate + NADP+ <=> 2-Oxoglutarate + L-glutamine + H+ + NADPH  (cytoplasm)
   Genes: (Metakosakonia_massiliensis_JC163.RAST.CDS.173 or Metakosakonia_massiliensis_JC163.RAST.CDS.2227) and Metakosakonia_massiliensis_JC163.RAST.CDS.2228

5. glutamate dehydrogenase (NADP), EC 1.4.1.4
   L-glutamate + H2O + NADP+ <=> 2-Oxoglutarate + H+ + NADPH + Ammonium  (cytoplasm)
   Genes: Metakosakonia_massiliensis_JC163.RAST.CDS.1482

6. 1-pyrroline-5-carboxylate dehydrogenase, EC 1.5.1.12
   1-Pyrroline-5-carboxylate + 2 H2O + NAD+ => L-glutamate + H+ + NADH  (cytoplasm)
   Genes: Metakosakonia_massiliensis_JC163.RAST.CDS.1708

7. 1-pyrroline-5-carboxylate dehydrogenase, EC 1.5.1.12
   L-Glutamate 5-semialdehyde + H2O + NAD+ => L-glutamate + 2 H+ + NADH  (cytoplasm)
   Genes: Metakosakonia_massiliensis_JC163.RAST.CDS.1708

Genes: Metakosakonia_massiliensis_JC163.RAST.CDS.4006, Metakosakonia_massiliensis_JC163.RAST.CDS.4623, Metakosakonia_massiliensis_JC163.RAST.CDS.1482, Metakosakonia_massiliensis_JC163.RAST.CDS.173, Metakosakonia_massiliensis_JC163.RAST.CDS.2227, Metakosakonia_massiliensis_JC163.RAST.CDS.2228, Metakosakonia_massiliensis_JC163.RAST.CDS.4723, Metakosakonia_massiliensis_JC163.RAST.CDS.1708